Organism: Roseivivax marinus. Proteins placed by automatic annotation (unreviewed entries).

Sub-pathway: glutaryl-CoA from L-lysine
Step 6 of 6: dihydrolipoyllysine-residue succinyltransferase (EC 2.3.1.61). Genes: ATO8_05726 (W4HLA1)
  N(6)-[(R)-dihydrolipoyl]-L-lysyl-[protein] + succinyl-CoA = N(6)-[(R)-S(8)-succinyldihydrolipoyl]-L-lysyl-[protein] + CoA [RHEA:15213]

Pathway: L-lysine degradation via saccharopine pathway (amino-acid degradation) in Roseivivax marinus.
